Organism: Oryza sativa ssp. indica
Source: MapMan bin assignment (PLAZA 5.0)

Genes assigned to this bin (1):
- OsR498G0407487700.01

MapMan bin: Lipid metabolism > fatty acid biosynthesis > acetyl-CoA generation > plastidial pyruvate dehydrogenase complex > E1 pyruvate dehydrogenase subcomplex > subunit alpha
Identifier: 5.1.2.2.1.1
Parent bin: Lipid metabolism > fatty acid biosynthesis > acetyl-CoA generation > plastidial pyruvate dehydrogenase complex > E1 pyruvate dehydrogenase subcomplex
